(R,R)-butane-2,3-diol biosynthesis in Aspergillus steynii IBT 23096

Class: Polyol metabolism. Proteins placed by automatic annotation (unreviewed entries).

Sub-pathway: (R,R)-butane-2,3-diol from pyruvate
Step 2 of 3: acetolactate decarboxylase (EC 4.1.1.5). Genes: P170DRAFT_470038 (A0A2I2GNX7)
  (2S)-2-acetolactate + H(+) = (R)-acetoin + CO2 [RHEA:21580]
